Lipopolysaccharide Biosynthesis / Recycling in Desulfovibrio gigas DSM 1382 ATCC 19364
Subsystem of EMBL GEMs Desulfovibrio gigas DSM 1382 ATCC 19364, a genome-scale metabolic model of Desulfovibrio gigas DSM 1382 ATCC 19364. It holds 52 reactions and 17 genes.
The model file names no subsystems; reactions are grouped by the subsystem or pathway that their identifiers have in BiGG, VMH, KEGG or MetaCyc, so a group may be only a fragment of its pathway.

reaction | equation | compartment | EC | gene rule | PMID
3-deoxy -D-manno-octulosonic -acid 8-phosphate synthase | D-Arabinose 5-phosphate + H2O + Phosphoenolpyruvate → 3-Deoxy-D-manno-octulosonate 8-phosphate + Phosphate | cytosol | 2.5.1.55 | WP_021758412.1 | -
3-deoxy-manno-octulosonate-8-phosphatase | H2O + 3-Deoxy-D-manno-octulosonate 8-phosphate → 3-Deoxy-D-manno-2-octulosonate + Phosphate | cytosol | 3.1.3.45 | WP_021761150.1 | -
3-deoxy-manno-octulosonate cytidylyltransferase | CTP + 3-Deoxy-D-manno-2-octulosonate → CMP-3-deoxy-D-manno-octulosonate + Diphosphate | cytosol | 2.7.7.38 | WP_021758411.1 | -
3-deoxy-D-manno-octulosonic acid transferase | CMP-3-deoxy-D-manno-octulosonate + 2,3,2'3'-Tetrakis(beta-hydroxymyristoyl)-D-glucosaminyl-1,6-beta-D-glucosamine 1,4'-bisphosphate → CMP + H+ + KDO-lipid IV(A) | cytosol | 2.4.99.12 | - | -
3-deoxy-D-manno-octulosonic acid transferase | CMP-3-deoxy-D-manno-octulosonate + KDO-lipid IV(A) → CMP + H+ + KDO(2)-lipid IV(A) | cytosol | 2.4.99.13 | - | -
Endotoxin Synthesis (lauroyl transferase) | Dodecanoyl-ACP (n-C12:0ACP) + KDO(2)-lipid IV(A) → Acyl carrier protein + KDO(2)-lipid IV(A) with laurate | cytosol | 2.3.1.241 | WP_021758602.1 | -
UDP-N-acetylglucosamine acyltransferase | (R)-3-Hydroxytetradecanoyl-[acyl-carrier protein] + UDP-N-acetyl-D-glucosamine ⇌ Acyl carrier protein + UDP-3-O-(3-hydroxytetradecanoyl)-N-acetylglucosamine | cytosol | 2.3.1.129 | - | -
UDP-3-O-acetylglucosamine deacetylase | H2O + UDP-3-O-(3-hydroxytetradecanoyl)-N-acetylglucosamine → Acetate + UDP-3-O-(3-hydroxytetradecanoyl)-D-glucosamine | cytosol | 3.5.1.108 | - | -
UDP-3-O-(3-hydroxymyristoyl)glucosamine acyltransferase | (R)-3-Hydroxytetradecanoyl-[acyl-carrier protein] + UDP-3-O-(3-hydroxytetradecanoyl)-D-glucosamine → Acyl carrier protein + H+ + UDP-2,3-bis(3-hydroxytetradecanoyl)glucosamine | cytosol | 2.3.1.191 | - | -
Lipid A disaccaride synthase | 2,3-Bis(3-hydroxytetradecanoyl)-beta-D-glucosaminyl 1-phosphate + UDP-2,3-bis(3-hydroxytetradecanoyl)glucosamine → H+ + Lipid A Disaccharide + UDP | cytosol | 2.4.1.182 | - | -
Tetraacyldisaccharide 4'kinase | ATP + Lipid A Disaccharide → ADP + H+ + 2,3,2'3'-Tetrakis(beta-hydroxymyristoyl)-D-glucosaminyl-1,6-beta-D-glucosamine 1,4'-bisphosphate | cytosol | 2.7.1.130 | - | -
UDP-sugar hydrolase | H2O + UDP-2,3-bis(3-hydroxytetradecanoyl)glucosamine → 2 H+ + 2,3-Bis(3-hydroxytetradecanoyl)-beta-D-glucosaminyl 1-phosphate + UMP | cytosol | 3.6.1.54 | - | -
Endotoxin Synthesis (myristoyl transferase) | KDO(2)-lipid IV(A) with laurate + Myristoyl-ACP (n-C14:0ACP) → Acyl carrier protein + KDO(2)-lipid (A) | cytosol | 2.3.1.243 | - | -
Heptosyltransferase I (LPS core synthesis) | ADP-L-glycero-D-manno-heptose + KDO(2)-lipid (A) → ADP + H+ + Heptosyl-kdo2-lipidA | cytosol | 2.4 | WP_021761296.1 | -
Heptosyltransferase II (LPS core synthesis) | ADP-L-glycero-D-manno-heptose + Heptosyl-kdo2-lipidA → ADP + H+ + Heptosyl-heptosyl-kdo2-lipidA | cytosol | 2 | WP_021759424.1 | -
Glucosyltransferase (LPS core synthesis) (glucosyl-(1->4Hep1)-heptosyl-(1->3)-heptosyl-(1->5)-kdo2-lipidA) | Heptosyl-heptosyl-kdo2-lipidA + UDPglucose → H+ + UDP + Glucosyl-heptosyl-heptosyl-kdo2-lipidA | cytosol | - | WP_051286617.1 | -
Heptosyltransferase (LPS core synthesis) (heptosyl-(1->3Hep2)-glucosyl-(1->4Hep1)-heptosyl-(1->3)-heptosyl-(1->5)-kdo2-lipidA) | ADP-L-glycero-D-manno-heptose + Glucosyl-heptosyl-heptosyl-kdo2-lipidA → ADP + H+ + Heptosyl-glucosyl-heptosyl-heptosyl-kdo2-lipidA | cytosol | - | - | -
Geobacter metallireucens modelified lipid A transport via ABC system (periplasm) | ATP [cytosol] + H2O [cytosol] + Heptosyl-glucosyl-heptosyl-heptosyl-kdo2-lipidA [cytosol] → ADP [cytosol] + H+ [cytosol] + Phosphate [cytosol] + Heptosyl-glucosyl-heptosyl-heptosyl-kdo2-lipidA [periplasm] | several | - | WP_021760529.1 | -
4-amino-4-deoxy-L-arabinotransferase (LPS lipid A modification, periplasmic face of membrane)) | Undecaprenyl phosphate-4-amino-4-deoxy-L-arabinose + Heptosyl-glucosyl-heptosyl-heptosyl-kdo2-lipidA → Undecaprenyl phosphate + 4-Amino-4-deoxy-L-arabinose modified core oligosaccharide lipid A (G. metallireducens, variant 1) | periplasm | - | - | -
G. metallireducens core lipid A transport via ABC system (periplasm to extracellular) | ATP [cytosol] + H2O [cytosol] + 4-Amino-4-deoxy-L-arabinose modified core oligosaccharide lipid A (G. metallireducens, variant 1) [periplasm] → ADP [cytosol] + H+ [cytosol] + Phosphate [cytosol] + 4-Amino-4-deoxy-L-arabinose modified core oligosaccharide lipid A (G. metallireducens, variant 1) [extracellular space] | several | - | - | -
Undecaprenyl phosphate transport (cytoplasm to periplasm) | Undecaprenyl phosphate [periplasm] → Undecaprenyl phosphate [cytosol] | several | - | - | -
LPS heptose kinase I (LPS core synthesis) | ATP + Heptosyl-heptosyl-kdo2-lipidA → ADP + H+ + Phospho-heptosyl-heptosyl-kdo2-lipidA | cytosol | - | - | -
Heptosyltransferase III (LPS core synthesis) | ADP-L-glycero-D-manno-heptose + Phospho-heptosyl-heptosyl-kdo2-lipidA → ADP + H+ + Heptosyl-phospho-heptosyl-heptosyl-kdo2-lipidA | cytosol | - | WP_021761014.1 | -
LPS heptose kinase II (LPS core synthesis) | ATP + Heptosyl-phospho-heptosyl-heptosyl-kdo2-lipidA → ADP + H+ + Phospho-heptosyl-phospho-heptosyl-heptosyl-kdo2-lipidA | cytosol | - | - | -
3-deoxy-D-manno-octulosonic acid transferase III (LPS core biosynthesis) | CMP-3-deoxy-D-manno-octulosonate + Phospho-heptosyl-phospho-heptosyl-heptosyl-kdo2-lipidA → CMP + H+ + Kdo-phospho-heptosyl-phospho-heptosyl-heptosyl-kdo2-lipidA | cytosol | - | - | -
Rhamnosyltransferase I (LPS core biosynthesis) | DTDP-L-rhamnose + Kdo-phospho-heptosyl-phospho-heptosyl-heptosyl-kdo2-lipidA → DTDP + H+ + Inner core oligosaccharide lipid A (E coli) | cytosol | - | - | -
Glucosyltransferase I (LPS core synthesis) | Inner core oligosaccharide lipid A (E coli) + UDPglucose → Glucosyl-inner core oligosaccharide lipid A + H+ + UDP | cytosol | - | WP_021758785.1 | -
Galactosyltransferase I (LPS core synthesis) | Glucosyl-inner core oligosaccharide lipid A + UDPglucose → Galactosyl-glucosyl-inner core oligosaccharide lipid A + H+ + UDP | cytosol | - | WP_021759371.1 or WP_021759372.1 | -
Glucosyltransferase II (LPS core synthesis) | Galactosyl-glucosyl-inner core oligosaccharide lipid A + UDPglucose → Glucosyl-galactosyl-glucosyl-inner core oligosaccharide lipid A + H+ + UDP | cytosol | - | - | -
Glucosyltransferase III (LPS core synthesis) | Glucosyl-galactosyl-glucosyl-inner core oligosaccharide lipid A + UDPglucose → Glucosyl-glucosyl-galactosyl-glucosyl-inner core oligosaccharide lipid A + H+ + UDP | cytosol | - | - | -
Heptosyltransferase IV (LPS core synthesis) | ADP-L-glycero-D-manno-heptose + Glucosyl-glucosyl-galactosyl-glucosyl-inner core oligosaccharide lipid A → ADP + Core oligosaccharide lipid A + H+ | cytosol | 2.4.1.56 | - | -
Core oligosaccharide lipid A transport via ABC system (periplasm) | ATP [cytosol] + Core oligosaccharide lipid A [cytosol] + H2O [cytosol] → ADP [cytosol] + H+ [cytosol] + Phosphate [cytosol] + Core oligosaccharide lipid A [periplasm] | several | - | - | -
O16 anitgen (x4) ligase (periplasm) | Core oligosaccharide lipid A + (O16 antigen)x4 undecaprenyl diphosphate → H+ + (O16 antigen)x4 core oligosaccharide lipid A + Undecaprenyl diphosphate | periplasm | - | - | -
O16 antigen (x4) core oligosaccharide lipid A transport (periplasm to extracellular) | (O16 antigen)x4 core oligosaccharide lipid A [periplasm] → (O16 antigen)x4 core oligosaccharide lipid A [extracellular space] | several | - | - | -
Lipid A transport via ABC system (periplasm) | ATP [cytosol] + H2O [cytosol] + KDO(2)-lipid (A) [cytosol] → ADP [cytosol] + H+ [cytosol] + Phosphate [cytosol] + KDO(2)-lipid (A) [periplasm] | several | - | WP_021760529.1 | -
Lipid A transport via vector (periplasm to extracellular) | KDO(2)-lipid (A) [periplasm] → KDO(2)-lipid (A) [extracellular space] | several | - | - | -
Rhamanosyl-N-acetylglucosamyl-undecaprenyl diphosphate O-acetyltransferase (LPS O16 antigen biosynthesis) | Acetyl-CoA + Rhamanosyl-N-acetylglucosamyl-undecaprenyl diphosphate → O-acetyl-rhamanosyl-N-acetylglucosamyl-undecaprenyl diphosphate + Coenzyme A | cytosol | - | - | -
Glucosyltransferase I (LPS O16 antigen biosynthesis) | O-acetyl-rhamanosyl-N-acetylglucosamyl-undecaprenyl diphosphate + UDPglucose → Glucosyl-O-acetyl-rhamanosyl-N-acetylglucosamyl-undecaprenyl diphosphate + H+ + UDP | cytosol | - | - | -
Galactofuranosyltransferase (LPS O16 antigen biosynthesis) | Glucosyl-O-acetyl-rhamanosyl-N-acetylglucosamyl-undecaprenyl diphosphate + UDP-D-galacto-1,4-furanose → Galactofuranosyl-glucosyl-O-acetyl-rhamanosyl-N-acetylglucosamyl-undecaprenyl diphosphate + H+ + UDP | cytosol | - | - | -
Glucosyltransferase II (LPS O16 antigen biosynthesis) | Galactofuranosyl-glucosyl-O-acetyl-rhamanosyl-N-acetylglucosamyl-undecaprenyl diphosphate + UDPglucose → H+ + O16 antigen undecaprenyl diphosphate + UDP | cytosol | - | - | -
O16 antigen (flippase, cytoplasm to periplasm) | O16 antigen undecaprenyl diphosphate [cytosol] → O16 antigen undecaprenyl diphosphate [periplasm] | several | - | - | -
O16 antigen polymerase (periplasm) | 2 O16 antigen undecaprenyl diphosphate → H+ + (O16 antigen)x2 undecaprenyl diphosphate + Undecaprenyl diphosphate | periplasm | - | - | -
O16 antigen polymerase (periplasm) | (O16 antigen)x2 undecaprenyl diphosphate + O16 antigen undecaprenyl diphosphate → H+ + (O16 antigen)x3 undecaprenyl diphosphate + Undecaprenyl diphosphate | periplasm | - | - | -
O16 antigen polymerase (periplasm) | (O16 antigen)x3 undecaprenyl diphosphate + O16 antigen undecaprenyl diphosphate → H+ + (O16 antigen)x4 undecaprenyl diphosphate + Undecaprenyl diphosphate | periplasm | - | - | -
Sedoheptulose 7-phosphate isomerase | Sedoheptulose 7-phosphate → D-Glycero-D-manno-heptose 7-phosphate | cytosol | 5.3.1.28 | WP_021758937.1 | -
D-glycero-D-manno-heptose 7-phosphate kinase | ATP + D-Glycero-D-manno-heptose 7-phosphate → ADP + D-Glycero-D-manno-heptose 1,7-bisphosphate + H+ | cytosol | - | WP_021759447.1 | -
D-glycero-D-manno-heptose 1,7-bisphosphate phosphatase | D-Glycero-D-manno-heptose 1,7-bisphosphate + H2O → D-Glycero-D-manno-heptose 1-phosphate + Phosphate | cytosol | - | WP_021760973.1 | -
D-glycero-D-manno-hepose 1-phosphate adenyltransferase | ATP + D-Glycero-D-manno-heptose 1-phosphate + H+ → ADP-D-glycero-D-manno-heptose + Diphosphate | cytosol | 2.7.7.70 | WP_021759447.1 | -
ADP-D-glycero-D-manno-heptose epimerase | ADP-D-glycero-D-manno-heptose → ADP-L-glycero-D-manno-heptose | cytosol | 5.1.3.20 | WP_021758416.1 or WP_027192710.1 | -
UDP-glucuronate C-4'' decarboxylase | Nicotinamide adenine dinucleotide + UDP-D-glucuronate → CO2 + Nicotinamide adenine dinucleotide - reduced + UDP-4-keto-pyranose | cytosol | 1.1.1.305 | - | -
UDP-4''-ketopentose:UDP-4-amino-4-deoxy-L-arabinose aminotransferase | L-Glutamate + UDP-4-keto-pyranose ⇌ 2-Oxoglutarate + Uridine 5''-diphospho-{beta}-4-deoxy-4-amino-L-arabinose | cytosol | 2.6.1.87 | - | -
Transport (cytoplasm to periplasm) | Undecaprenyl phosphate-4-amino-4-deoxy-L-arabinose [cytosol] → Undecaprenyl phosphate-4-amino-4-deoxy-L-arabinose [periplasm] | several | - | - | -